MapMan bin: Protein homeostasis > ubiquitin-proteasome system > 26S proteasome > regulation > regulatory protein (PTRE1)
Species: Helianthus annuus
Database: MapMan bin assignment (PLAZA 5.0)
Identifier: 19.2.5.3.1
Parent bin: Protein homeostasis > ubiquitin-proteasome system > 26S proteasome > regulation

Genes assigned to this bin (1):
- HanXRQChr04g0124481
